Tetrahydrofolate interconversion in Giesbergeria anulus

Class: One-carbon metabolism. Proteins placed by automatic annotation (unreviewed entries).

Member: glycine hydroxymethyltransferase (EC 2.1.2.1). Genes: glyA (SAMN02982919_00663, A0A1H9FXD3)
  (6R)-5,10-methylene-5,6,7,8-tetrahydrofolate + glycine + H2O = (6S)-5,6,7,8-tetrahydrofolate + L-serine [RHEA:15481]
Member: methylenetetrahydrofolate reductase (NADH) (EC 1.5.1.54); methylenetetrahydrofolate reductase [NAD(P)H] (EC 1.5.1.20). Genes: SAMN02982919_02714 (A0A1H9QQ49)
  (6S)-5-methyl-5,6,7,8-tetrahydrofolate + NAD(+) = (6R)-5,10-methylene-5,6,7,8-tetrahydrofolate + NADH + H(+) [RHEA:19821]
Member: methenyltetrahydrofolate cyclohydrolase (EC 3.5.4.9); methylenetetrahydrofolate dehydrogenase (NADP(+)) (EC 1.5.1.5). Genes: folD (SAMN02982919_00516, A0A1H9FCH3)
  (6R)-5,10-methenyltetrahydrofolate + H2O = (6R)-10-formyltetrahydrofolate + H(+) [RHEA:23700]
  (6R)-5,10-methylene-5,6,7,8-tetrahydrofolate + NADP(+) = (6R)-5,10-methenyltetrahydrofolate + NADPH [RHEA:22812]
